Organism: Chlorobium ferrooxidans DSM 13031. Proteins placed by automatic annotation (unreviewed entries).

Member: preQ1 synthase (EC 1.7.1.13). Genes: queF (CferDRAFT_1729, Q0YU32)
  7-aminomethyl-7-carbaguanine + 2 NADP(+) = 7-cyano-7-carbaguanine + 2 NADPH + 3 H(+) [RHEA:13409]
Member: tRNA-guanosine(34) preQ1 transglycosylase (EC 2.4.2.29). Genes: tgt (CferDRAFT_0060, Q0YP25)
  7-aminomethyl-7-carbaguanine + guanosine(34) in tRNA = 7-aminomethyl-7-carbaguanosine(34) in tRNA + guanine [RHEA:24104]
Member: S-adenosylmethionine:tRNA ribosyltransferase-isomerase (EC 2.4.99.17). Genes: queA (CferDRAFT_0606, Q0YQU5), queA (CferDRAFT_0839, Q0YRL8)
  7-aminomethyl-7-carbaguanosine(34) in tRNA + S-adenosyl-L-methionine = epoxyqueuosine(34) in tRNA + adenine + L-methionine + 2 H(+) [RHEA:32155]

Pathway: tRNA-queuosine biosynthesis (trna modification) in Chlorobium ferrooxidans DSM 13031.
